A KEGG organism pathway
Organism: Aethina tumida (small hive beetle) (Eukaryotes > Animals > Insects > Coleoptera)
Derived from the reference map by orthology, which does not show that the pathway is active here.

Interactions and regulation (reference wiring, genes placed by orthology)
* Key: -> activation, -| inhibition, => induced expression, =| repressed expression, --- binding, -+- dissociation, ..> indirect effect, -/- lost interaction, ... state change.
* 109595654 [CTNNB1] is linked to 109596403 [CTNNA] (relation type not given)
* Src64B/109604702 [SRC] -> 109595374 [CTTN]; Fak
* 109595374 [CTTN] -> 109599872 [DNM1_3]/109603589 [DNM1_3]
* mys -> Ilk
* Ilk phosphorylates 109605952 [PXN]
* 109605952 [PXN] -> 109599162 [ACTB_G1] group (109599162 [ACTB_G1], 109605663 [ACTB_G1], 109606151 [ACTB_G1], 109607869 [ACTB_G1], 109608430 [ACTB_G1], 126266402 [ACTB_G1])
* Pi3K21B/Pi3K92E -> 109594294 [CDC42]/109594307 [CDC42]
* 109594294 [CDC42]/109594307 [CDC42] -> 109594192 [WASL]
* 109594192 [WASL] -> Arp2 group (Arp2, Arp3, Arpc5, Arpc4, Arpc3A, Arpc2, 109594038 [ARPC1A_B])
* Arp2 group -> 109599162 [ACTB_G1] group
* Crk -> 109606159 [DOCK1]
* 109606159 [DOCK1] -> Mtl group (Mtl, 109596640 [RAC1], 109598321 [RAC1], 109605154 [RAC1])
* Rho1/109601221 [RHOA] -> 109599162 [ACTB_G1] group
* 109600187 [VCL] -> 109599162 [ACTB_G1] group

Genes
* Pi3K92E (109603537): phosphatidylinositol 4,5-bisphosphate 3-kinase catalytic subunit delta isoform [K00922; EC 2.7.1.153]
* 109599872: dynamin isoform X1 [K01528; EC 3.6.5.5]
* 109603589: dynamin-like [K01528; EC 3.6.5.5]
* 109595654: catenin beta 1 [K02105]
* Pi3K21B (109595073): phosphoinositide-3-kinase regulatory subunit alpha/beta/delta [K02649]
* 109596640: ras-like GTP-binding protein RhoL [K04392]
* 109598321: ras-like GTP-binding protein RhoL [K04392]
* Mtl (109599988): ras-related C3 botulinum toxin substrate 1 [K04392]
* 109605154: ras-related protein Rac1 [K04392]
* 109594294: cdc42 homolog [K04393]
* 109594307: cdc42 homolog [K04393]
* Crk (109609462): C-crk adapter molecule crk [K04438]
* Rho1 (109594338): ras-like GTP-binding protein Rho1 isoform X1 [K04513]
* 109601221: ras-like GTP-binding protein Rho1 [K04513]
* Chc (109597913): clathrin heavy chain [K04646]
* Cbl (109607009): E3 ubiquitin-protein ligase CBL-B-like [K04707; EC 2.3.2.27]
* 109596403: catenin alpha [K05691]
* 109599162: actin, muscle [K05692]
* 109605663: actin, muscle [K05692]
* 109606151: actin, acrosomal process isoform-like [K05692]
* 109607869: actin-5C [K05692]
* 109608430: actin-5C [K05692]
* 126266402: actin-5C-like [K05692]
* 109600187: vinculin isoform X1 [K05700]
* Src64B (109598793): tyrosine-protein kinase Src64B [K05704; EC 2.7.10.2]
* 109604702: tyrosine-protein kinase SRK3 [K05704; EC 2.7.10.2]
* mys (109596533): integrin beta-PS isoform X2 [K05719]
* Fak (109608216): focal adhesion kinase 1 isoform X3 [K05725; EC 2.7.10.2]
* Arpc5 (109599736): actin related protein 2/3 complex, subunit 5 [K05754]
* Arpc4 (109602425): actin related protein 2/3 complex, subunit 4 [K05755]
* Arpc3A (109604016): actin related protein 2/3 complex, subunit 3 [K05756]
* 109594038: actin-related protein 2/3 complex subunit 1A-B [K05757]
* Arpc2 (109609309): actin related protein 2/3 complex, subunit 2 [K05758]
* 109605952: paxillin [K05760]
* 109595374: cortactin [K06106]
* Ilk (109599023): integrin-linked protein kinase [K06272; EC 2.7.11.1]
* 109601124: SHC-transforming protein 1 [K06279]
* 109606159: dedicator of cytokinesis protein 1 [K13708]
* 109602773: septin-2-like [K16939]
* 109602972: septin-1 [K16942]
* Arp2 (109600559): actin-related protein 2 isoform X2 [K17260]
* Arp3 (109596841): actin-related protein 3 [K18584]
* 109594192: neural Wiskott-Aldrich syndrome protein [K23612]

This pathway is Bacterial invasion of epithelial cells - Aethina tumida (small hive beetle).
KEGG pathway atd05100
Class: Human Diseases > Infectious disease: bacterial

Many pathogenic bacteria can invade phagocytic and non-phagocytic cells and colonize them intracellularly, then become disseminated to other cells. Invasive bacteria induce their own uptake by non-phagocytic host cells (e.g. epithelial cells) using two mechanisms referred to as zipper model and trigger model. Listeria, Staphylococcus, Streptococcus, and Yersinia are examples of bacteria that enter using the zipper model. These bacteria express proteins on their surfaces that interact with cellular receptors, initiating signalling cascades that result in close apposition of the cellular membrane around the entering bacteria. Shigella and Salmonella are the examples of bacteria entering cells using the trigger model. These bacteria use type III secretion systems to inject protein effectors that interact with the actin cytoskeleton.
